Organism: Primorskyibacter sedentarius. Proteins placed by automatic annotation (unreviewed entries).

Member: lipid IVA 3-deoxy-D-manno-octulosonic acid transferase (EC 2.4.99.12). Genes: EDD52_110133 (A0A4R3J7P2), EDD52_10313 (A0A4R3JHG3)
  lipid IVA (E. coli) + CMP-3-deoxy-beta-D-manno-octulosonate = alpha-Kdo-(2->6)-lipid IVA (E. coli) + CMP + H(+) [RHEA:28066]

Pathway: LPS core biosynthesis (bacterial outer membrane biogenesis) in Primorskyibacter sedentarius.
